Organism: Oryza sativa Japonica Group
Source: MapMan bin assignment (MapMan store resource 541)

Genes assigned to this bin (2):
- LOC4351436 (uncharacterized LOC4351436)
- LOC_Os11g04220

MapMan bin: Protein homeostasis > ubiquitin-proteasome system > 26S proteasome > regulation > assembly quality control factor (ECM29)
Identifier: 19.2.5.3.2
Parent bin: Protein homeostasis > ubiquitin-proteasome system > 26S proteasome > regulation
